Riboflavin/FAD biosynthesis in Thermocrinis albus DSM 14484

Genome GCF_000025605.1 (Aquificota); 7 of 12 orthologous groups present.

- ribA, GTP cyclohydrolase II (COG0807; EC 3.5.4.25): THAL_RS01415 (WP_012991328.1, 403 aa)
- RibD1, Diaminohydroxyphosphoribosylaminopyrimidine deaminase (COG0117; EC 3.5.4.26): THAL_RS06960 (WP_012992407.1, 353 aa)
- RibD2, 5-amino-6-(5-phosphoribosylamino)uracil reductase (COG1985; EC 1.1.1.193): THAL_RS04545 (WP_012991933.1, 220 aa), THAL_RS06960 (WP_012992407.1, 353 aa)
- RibB, 3,4-dihydroxy-2-butanone 4-phosphate synthase (COG0108; EC 4.1.99.12): THAL_RS01415 (WP_012991328.1, 403 aa)
- RibE, 6,7-dimethyl-8-ribityllumazine synthase (COG0054; EC 2.5.1.78): THAL_RS06445 (WP_012992304.1, 154 aa)
- RibC, Riboflavin synthase (COG0307; EC 2.5.1.9): THAL_RS03215 (WP_012991678.1, 211 aa)
- RibF1, FAD synthase (COG0196; EC 2.7.7.2): THAL_RS03245 (WP_012991684.1, 314 aa)
Not found in this genome: gch3 (COG2429), ArfB (COG1402), RibCA (COG1731), RifK (COG1339), RibL (COG0615)
